Organism: Ruania alba. Proteins placed by automatic annotation (unreviewed entries).

Sub-pathway: CoA from (R)-pantothenate
Step 1 of 5: pantothenate kinase (EC 2.7.1.33). Genes: coaA (SAMN04488554_0307, A0A1H5C928)
  (R)-pantothenate + ATP = (R)-4'-phosphopantothenate + ADP + H(+) [RHEA:16373]
Step 3 of 5: phosphopantothenoylcysteine decarboxylase (EC 4.1.1.36); phosphopantothenate--cysteine ligase (CTP) (EC 6.3.2.5). Genes: coaBC (SAMN04488554_1453, A0A1H5FWC2)
  N-[(R)-4-phosphopantothenoyl]-L-cysteine + H(+) = (R)-4'-phosphopantetheine + CO2 [RHEA:16793]
  (R)-4'-phosphopantothenate + L-cysteine + CTP = N-[(R)-4-phosphopantothenoyl]-L-cysteine + CMP + diphosphate + H(+) [RHEA:19397]
Step 4 of 5: pantetheine-phosphate adenylyltransferase (EC 2.7.7.3). Genes: coaD (SAMN04488554_1934, A0A1H5HG62)
  (R)-4'-phosphopantetheine + ATP + H(+) = 3'-dephospho-CoA + diphosphate [RHEA:19801]
Step 5 of 5: dephospho-CoA kinase (EC 2.7.1.24). Genes: coaE (SAMN04488554_1659, A0A1H5GHY5)
  3'-dephospho-CoA + ATP = ADP + CoA + H(+) [RHEA:18245]

Pathway: coenzyme A biosynthesis (cofactor biosynthesis) in Ruania alba.
